Organism: Streptomyces luteolifulvus. Proteins placed by automatic annotation (unreviewed entries).

Sub-pathway: 2-amino-4-hydroxy-6-hydroxymethyl-7,8-dihydropteridine diphosphate from 7,8-dihydroneopterin triphosphate
Step 3 of 4: dihydroneopterin aldolase (EC 4.1.2.25). Genes: folB (F7R91_30035, A0A6H9UU10)
  7,8-dihydroneopterin = 6-hydroxymethyl-7,8-dihydropterin + glycolaldehyde [RHEA:10540]
Step 4 of 4: 2-amino-4-hydroxy-6-hydroxymethyldihydropteridine diphosphokinase (EC 2.7.6.3). Genes: folK (F7R91_30040, A0A6H9UTI2)
  6-hydroxymethyl-7,8-dihydropterin + ATP = (7,8-dihydropterin-6-yl)methyl diphosphate + AMP + H(+) [RHEA:11412]

Sub-pathway: 7,8-dihydrofolate from 2-amino-4-hydroxy-6-hydroxymethyl-7,8-dihydropteridine diphosphate and 4-aminobenzoate
Step 1 of 2: dihydropteroate synthase (EC 2.5.1.15). Genes: folP (F7R91_30025, A0A6H9UTR7)
  (7,8-dihydropterin-6-yl)methyl diphosphate + 4-aminobenzoate = 7,8-dihydropteroate + diphosphate [RHEA:19949]

Not placed at a step:
Other members. Genes: folP (F7R91_11155, A0A6H9V177)

Pathway: tetrahydrofolate biosynthesis (cofactor biosynthesis) in Streptomyces luteolifulvus.
